Butanoate metabolism in Bacillus bogoriensis ATCC BAA 922
Subsystem of EMBL GEMs Bacillus bogoriensis ATCC BAA 922, a genome-scale metabolic model of Bacillus bogoriensis ATCC BAA 922. It holds 4 reactions and 4 genes.
The model file names no subsystems; reactions are grouped by the subsystem or pathway that their identifiers have in BiGG, VMH, KEGG or MetaCyc, so a group may be only a fragment of its pathway.

1. R R  butanediol dehydrogenase (BTDD_RR), EC 1.1.1.4
   Nicotinamide adenine dinucleotide + R R 2 3 Butanediol <-> H+ + Nicotinamide adenine dinucleotide - reduced + R Acetoin  (cytosol)
   Genes: WP_026672220.1

2. Butyrate kinase (BUTKr), EC 2.7.2.7
   ATP + Butyrate (n-C4:0) -> ADP + Butanoyl phosphate  (cytosol)
   Genes: WP_035179389.1

3. Phosphate butyryltransferase (PBUTT), EC 2.3.1.19
   Butanoyl-CoA + Phosphate <-> Coenzyme A + Butanoyl phosphate  (cytosol)
   Genes: WP_026672753.1 or WP_026674938.1

4. HCO3 equilibration reaction (HCO3E), EC 4.2.1.1
   CO2 + H2O <-> H+ + Bicarbonate  (cytosol)
   Genes: none (spontaneous)

Genes: WP_026672220.1, WP_035179389.1, WP_026672753.1, WP_026674938.1